Organism: Glycine max
Source: MapMan bin assignment (MapMan store resource 533)

Genes assigned to this bin (16):
- LOC100782011 (ribonuclease 1)
- LOC100777706 (ribonuclease 1)
- glyma.18g084100
- LOC100527374 (ribonuclease T2 family protein)
- LOC100819054 (ribonuclease 1)
- LOC100815855 (ribonuclease S-2)
- glyma.16g028200
- LOC100778239 (ribonuclease 3)
- LOC100817818 (ribonuclease 1)
- LOC100815624 (ribonuclease 2)
- glyma.03g194500
- glyma.12g115100
- LOC100527255 (uncharacterized LOC100527255)
- LOC100306447 (putative ribonuclease T2)
- LOC100305644 (putative ribonuclease 1)
- glyma.20g041900

MapMan bin: RNA processing > RNA homeostasis > secretory ribonuclease activities > T2-type RNase (RNS)
Identifier: 16.4.8.1
Parent bin: RNA processing > RNA homeostasis > secretory ribonuclease activities
